Isopentenyl diphosphate biosynthesis via mevalonate pathway in Botrytis paeoniae

Class: Isoprenoid biosynthesis. Proteins placed by automatic annotation (unreviewed entries).

Sub-pathway: isopentenyl diphosphate from (R)-mevalonate
Step 1 of 3: mevalonate kinase (EC 2.7.1.36). Genes: BPAE_0374g00010 (A0A4Z1F6U1)
  (R)-mevalonate + ATP = (R)-5-phosphomevalonate + ADP + H(+) [RHEA:17065]
Step 2 of 3: phosphomevalonate kinase (EC 2.7.4.2). Genes: BPAE_0113g00070 (A0A4Z1FKK7)
  (R)-5-phosphomevalonate + ATP = (R)-5-diphosphomevalonate + ADP [RHEA:16341]
Step 3 of 3: diphosphomevalonate decarboxylase (EC 4.1.1.33). Genes: BPAE_0031g00590 (A0A4Z1G1P6)
  (R)-5-diphosphomevalonate + ATP = isopentenyl diphosphate + ADP + CO2 + phosphate [RHEA:23732]

Not placed at a step:
Other members. Genes: BPAE_0359g00040 (A0A4Z1F7T1)
